Pathway: Mannose type O-glycan biosynthesis - Corynebacterium yudongzhengii
KEGG pathway cyz00515
Organism: Corynebacterium yudongzhengii (Prokaryotes > Bacteria > Actinomycetota > Corynebacterium)
Projected from a reference pathway through KEGG orthologs, so not all of it need apply to this organism.
Only part of this genome's gene assignments is listed here.
Class: Metabolism > Glycan biosynthesis and metabolism

Reactions:
Dolichyl phosphate D-mannose + [Protein]-L-serine => (Man)1 (Ser/Thr)1. Dolichyl phosphate D-mannose + [Protein]-L-serine <=> Dolichyl phosphate + G13027 (R07620, EC 2.4.1.109). Catalysed by dolichyl-phosphate-mannose-protein mannosyltransferase: C3B44_07955.
